Glycine biosynthesis in Alkalibacterium thalassium

Class: Amino-acid biosynthesis. Proteins placed by automatic annotation (unreviewed entries).

Sub-pathway: glycine from L-serine
Step 1 of 1: glycine hydroxymethyltransferase (EC 2.1.2.1). Genes: glyA (SAMN04488098_104215, A0A1G9D9Z0)
  (6R)-5,10-methylene-5,6,7,8-tetrahydrofolate + glycine + H2O = (6S)-5,6,7,8-tetrahydrofolate + L-serine [RHEA:15481]
